Organism: Dickeya fangzhongdai. Proteins placed by automatic annotation (unreviewed entries).

Member: thymidylate synthase (EC 2.1.1.45). Genes: thyA (CVE23_05215, A0A2K8QK79)
  dUMP + (6R)-5,10-methylene-5,6,7,8-tetrahydrofolate = 7,8-dihydrofolate + dTMP [RHEA:12104]

Pathway: dTTP biosynthesis (pyrimidine metabolism) in Dickeya fangzhongdai.
